Butanoate metabolism in Ruegeria halocynthiae MOLA R1 13b
Subsystem of EMBL GEMs Ruegeria halocynthiae MOLA R1 13b, a genome-scale metabolic model of Ruegeria halocynthiae MOLA R1 13b. It holds 4 reactions and 4 genes.
The model file names no subsystems; reactions are grouped by the subsystem or pathway that their identifiers have in BiGG, VMH, KEGG or MetaCyc, so a group may be only a fragment of its pathway.

1. R R  butanediol dehydrogenase, EC 1.1.1.4
   NAD+ + R R 2 3 Butanediol <-> H+ + NADH + R Acetoin  (cytosol)
   Genes: WP_037308765.1

2. Butyrate kinase, EC 2.7.2.7
   ATP + Butyrate (n-C4:0) -> ADP + Butanoyl phosphate  (cytosol)

3. Phosphate butyryltransferase, EC 2.3.1.19
   Butanoyl-CoA + Phosphate <-> CoA + Butanoyl phosphate  (cytosol)
   Genes: WP_037312504.1 or WP_037315063.1

4. HCO3 equilibration reaction, EC 4.2.1.1
   CO2 + H2O <-> H+ + Bicarbonate  (cytosol)
   Genes: WP_037314534.1 (can also be spontaneous)

Genes: WP_037308765.1, WP_037314534.1, WP_037312504.1, WP_037315063.1